Cofactor and Prosthetic Group Biosynthesis in Mycoplasma alvi ATCC 29626
Subsystem of EMBL GEMs Mycoplasma alvi ATCC 29626, a genome-scale metabolic model of Mycoplasma alvi ATCC 29626. It holds 38 reactions and 20 genes.
The model file names no subsystems; reactions are grouped by the subsystem or pathway that their identifiers have in BiGG, VMH, KEGG or MetaCyc, so a group may be only a fragment of its pathway.

1. Biotin synthase (ala-L producing) (BTS2)
   L-Cysteine + Dethiobiotin -> L-Alanine + Biotin + 2 H+  (cytosol)

2. Alanine transaminase (ALATA_L2)
   L-Alanine + Pyridoxal 5'-phosphate -> Pyridoxamine 5'-phosphate + Pyruvate  (cytosol)
   Genes: WP_033160247.1

3. Pyridoxamine 5'-phosphate oxidase (PYAM5PO), EC 1.4.3.5
   H2O + O2 + Pyridoxamine 5'-phosphate -> Hydrogen peroxide + Ammonium + Pyridoxal 5'-phosphate  (cytosol)

4. D-alanine transaminase (ALATA_D2)
   D-Alanine + Pyridoxal 5'-phosphate -> Pyridoxamine 5'-phosphate + Pyruvate  (cytosol)
   Genes: WP_033160247.1

5. 1-deoxy-D-xylulose 5-phosphate synthase (DXPS), EC 2.2.1.7
   Glyceraldehyde 3-phosphate + H+ + Pyruvate -> CO2 + 1-deoxy-D-xylulose 5-phosphate  (cytosol)
   Genes: WP_033159783.1

6. 1-deoxy-D-xylulose reductoisomerase (DXPRIi), EC 1.1.1.267
   1-deoxy-D-xylulose 5-phosphate + H+ + NADPH -> 2-C-methyl-D-erythritol 4-phosphate + NADP+  (cytosol)
   Genes: WP_033159651.1

7. 2-C-methyl-D-erythritol 4-phosphate cytidylyltransferase (MEPCT), EC 2.7.7.60
   2-C-methyl-D-erythritol 4-phosphate + CTP + H+ -> 4-(cytidine 5'-diphospho)-2-C-methyl-D-erythritol + Diphosphate  (cytosol)
   Genes: WP_033159932.1 or WP_033159951.1

8. 4-(cytidine 5'-diphospho)-2-C-methyl-D-erythritol kinase (CDPMEK), EC 2.7.1.148
   4-(cytidine 5'-diphospho)-2-C-methyl-D-erythritol + ATP -> 2-phospho-4-(cytidine 5'-diphospho)-2-C-methyl-D-erythritol + ADP + H+  (cytosol)
   Genes: WP_033159969.1

9. 2-C-methyl-D-erythritol 2,4-cyclodiphosphate synthase (MECDPS), EC 4.6.1.12
   2-phospho-4-(cytidine 5'-diphospho)-2-C-methyl-D-erythritol -> 2-C-methyl-D-erythritol 2,4-cyclodiphosphate + CMP  (cytosol)
   Genes: WP_033159951.1

10. 2C-methyl-D-erythritol 2,4 cyclodiphosphate dehydratase (MECDPDH2)
   2-C-methyl-D-erythritol 2,4-cyclodiphosphate + NADH -> 1-hydroxy-2-methyl-2-(E)-butenyl 4-diphosphate + H2O + NAD+  (cytosol)
   Genes: WP_052663962.1

11. 1-hydroxy-2-methyl-2-(E)-butenyl 4-diphosphate reductase (dmpp) (DMPPS), EC 1.17.1.2
   H+ + 1-hydroxy-2-methyl-2-(E)-butenyl 4-diphosphate + NADH -> Dimethylallyl diphosphate + H2O + NAD+  (cytosol)
   Genes: WP_033159698.1

12. Dimethylallyltranstransferase (DMATT), EC 2.5.1.1
   Dimethylallyl diphosphate + Isopentenyl diphosphate -> Geranyl diphosphate + Diphosphate  (cytosol)

13. Geranyltranstransferase (GRTT), EC 2.5.1.10
   Geranyl diphosphate + Isopentenyl diphosphate -> Farnesyl diphosphate + Diphosphate  (cytosol)

14. Octaprenyl pyrophosphate synthase (OCTDPS), EC 2.5.1.90
   Farnesyl diphosphate + 5 Isopentenyl diphosphate -> All-trans-Octaprenyl diphosphate + 5 Diphosphate  (cytosol)

15. 1,4-dihydroxy-2-naphthoate octaprenyltransferase (DHNAOT)
   1,4-Dihydroxy-2-naphthoate + All-trans-Octaprenyl diphosphate -> 2-Demethylmenaquinone 8 + CO2 + H+ + Diphosphate  (cytosol)

16. S-adenosylmethione:2-demethylmenaquinone methyltransferase (AMMQT8_2)
   2-Demethylmenaquinone 8 + S-Adenosyl-L-methionine -> S-Adenosyl-L-homocysteine + H+ + Menaquinone 8  (cytosol)

17. 1-hydroxy-2-methyl-2-(E)-butenyl 4-diphosphate reductase (ipdp) (IPDPS), EC 1.17.1.2
   H+ + 1-hydroxy-2-methyl-2-(E)-butenyl 4-diphosphate + NADH -> H2O + Isopentenyl diphosphate + NAD+  (cytosol)
   Genes: WP_033159698.1

18. Biotin synthase (BTS3r), EC 2.8.1.6
   Dethiobiotin + 2 Sulfur <-> Biotin + Hydrogen sulfide  (cytosol)

19. Cobinamide adenyltransferase (CBIAT), EC 2.5.1.17
   ATP + Cobinamide + H+ <-> Adenosyl cobinamide + Inorganic triphosphate  (cytosol)
   Genes: WP_033159754.1

20. Cobinamide adenyltransferase (CBIAT_DELETE)
   ATP + Cobinamide + H2O -> Adenosyl cobinamide + Phosphate + Diphosphate  (cytosol)

21. Dihydrofolate reductase (DHFR), EC 1.5.1.3
   7,8-Dihydrofolate + H+ + NADPH <-> NADP+ + 5,6,7,8-Tetrahydrofolate  (cytosol)
   Genes: WP_052663902.1

22. GDP diphosphokinase (GDPDPK), EC 2.7.6.5
   ATP + GDP -> AMP + H+ + Guanosine 3',5'-bis(diphosphate)  (cytosol)
   Genes: WP_033160275.1

23. Guanosine-3',5'-bis(diphosphate) 3'-diphosphatase (PPGPPDP), EC 3.1.7.2
   H2O + Guanosine 3',5'-bis(diphosphate) -> GDP + Diphosphate  (cytosol)

24. GTP diphosphokinase (GTPDPK), EC 2.7.6.5
   ATP + GTP -> AMP + Guanosine 3'-diphosphate 5'-triphosphate + H+  (cytosol)
   Genes: WP_033160275.1

25. Guanosine 3'-diphosphate 5'-triphosphate 3'-diphosphatase (GDPTPDP), EC 3.1.7.2
   Guanosine 3'-diphosphate 5'-triphosphate + H2O -> GTP + Diphosphate  (cytosol)

26. NAD diphosphatase (NADDP), EC 3.6.1.9
   H2O + NAD+ -> AMP + 2 H+ + NMN  (cytosol)
   Genes: WP_052664013.1

27. Nicotinamide-nucleotide adenylyltransferase (NMNAT), EC 2.7.7.18
   ATP + H+ + NMN -> NAD+ + Diphosphate  (cytosol)
   Genes: WP_033159779.1

28. NAD kinase (NADK), EC 2.7.1.23
   ATP + NAD+ -> ADP + H+ + NADP+  (cytosol)
   Genes: WP_033160208.1

29. NAD synthase (nh3) (NADS1), EC 6.3.1.5
   ATP + Deamino-NAD+ + Ammonium -> AMP + H+ + NAD+ + Diphosphate  (cytosol)
   Genes: WP_033160130.1

30. Naphthoate synthase (NPHS), EC 4.1.3.36
   O-Succinylbenzoyl-CoA -> CoA + 1,4-Dihydroxy-2-naphthoate  (cytosol)

31. Pantothenate kinase (PNTK), EC 2.7.1.33
   ATP + (R)-Pantothenate -> D-4'-Phosphopantothenate + ADP + H+  (cytosol)
   Genes: WP_033159729.1

32. Phosphopantothenoylcysteine decarboxylase (PPCDC), EC 4.1.1.36
   N-((R)-4-Phosphopantothenoyl)-L-cysteine + H+ -> CO2 + Pantetheine 4'-phosphate  (cytosol)

33. Pantetheine-phosphate adenylyltransferase (PTPATi), EC 2.7.7.3
   ATP + H+ + Pantetheine 4'-phosphate -> Dephospho-CoA + Diphosphate  (cytosol)
   Genes: WP_033159881.1

34. Dephospho-CoA kinase (DPCOAK), EC 2.7.1.24
   ATP + Dephospho-CoA -> ADP + CoA + H+  (cytosol)
   Genes: WP_033159717.1

35. Riboflavin kinase (RBFK), EC 2.7.1.26
   ATP + Riboflavin -> ADP + FMN + H+  (cytosol)
   Genes: WP_052664022.1

36. FMN adenylyltransferase (FMNAT), EC 2.7.7.2
   ATP + FMN + H+ -> FAD + Diphosphate  (cytosol)
   Genes: WP_052664022.1

37. Thiamine kinase (TMK), EC 2.7.1.89
   ATP + Thiamin -> ADP + H+ + Thiamin monophosphate  (cytosol)

38. Thiamine-phosphate kinase (TMPK), EC 2.7.4.16
   ATP + Thiamin monophosphate -> ADP + Thiamine diphosphate  (cytosol)
   Genes: WP_033160115.1

Genes: WP_033160247.1, WP_033159754.1, WP_033159969.1, WP_052663902.1, WP_033159698.1, WP_033159717.1, WP_033159651.1, WP_033159783.1, WP_052664022.1, WP_033160275.1, WP_052663962.1, WP_033159951.1, WP_033159932.1, WP_052664013.1, WP_033160208.1, WP_033160130.1, WP_033159779.1, WP_033159729.1, WP_033159881.1, WP_033160115.1